# Valine, leucine and isoleucine biosynthesis - Caldichromatium japonicum
KEGG pathway cjap00290
Organism: Caldichromatium japonicum (Prokaryotes > Bacteria > other Gammaproteobacteria > Caldichromatium)
The steps and any description are KEGG's general ones. This genome's genes are matched to them by orthology.
Class: Metabolism > Amino acid metabolism

## Valine/isoleucine biosynthesis, pyruvate => valine / 2-oxobutanoate => isoleucine (module M00019, complete in this genome)
1) Pyruvate => (S)-2-Acetolactate. (S)-2-Acetolactate + CO2 <=> 2 Pyruvate (R00226, EC 2.2.1.6). Catalysed by acetolactate synthase I/II/III large subunit: ilvB (GWK36_12995), ilvB (GWK36_05690); acetolactate synthase I/III small subunit: ilvN (GWK36_05695).
2) (S)-2-Acetolactate <=> 3-Hydroxy-3-methyl-2-oxobutanoic acid (R05071, EC 1.1.1.86). Catalysed by ketol-acid reductoisomerase: ilvC (GWK36_05700).
3) 3-Hydroxy-3-methyl-2-oxobutanoic acid <=> (R)-2,3-Dihydroxy-3-methylbutanoate. (R)-2,3-Dihydroxy-3-methylbutanoate + NADP+ <=> 3-Hydroxy-3-methyl-2-oxobutanoic acid + NADPH + H+ (R04440, EC 1.1.1.86). Catalysed by ketol-acid reductoisomerase: ilvC.
Alternative to steps 2-3: (S)-2-Acetolactate => (R)-2,3-Dihydroxy-3-methylbutanoate. (R)-2,3-Dihydroxy-3-methylbutanoate + NADP+ <=> (S)-2-Acetolactate + NADPH + H+ (R04439, EC 1.1.1.86). Catalysed by ketol-acid reductoisomerase: ilvC.
4) (R)-2,3-Dihydroxy-3-methylbutanoate => 3-Methyl-2-oxobutanoic acid. (R)-2,3-Dihydroxy-3-methylbutanoate <=> 3-Methyl-2-oxobutanoic acid + H2O (R04441, EC 4.2.1.9). Catalysed by dihydroxy-acid dehydratase: ilvD (GWK36_13795).
5) 3-Methyl-2-oxobutanoic acid => L-Valine. L-Valine + 2-Oxoglutarate <=> 3-Methyl-2-oxobutanoic acid + L-Glutamate (R01214, EC 2.6.1.42). Catalysed by branched-chain amino acid aminotransferase: GWK36_07010.
6) New starting compound: 2-Oxobutanoate => (S)-2-Aceto-2-hydroxybutanoate. Pyruvate + 2-Oxobutanoate <=> (S)-2-Aceto-2-hydroxybutanoate + CO2 (R08648, EC 2.2.1.6). Catalysed by acetolactate synthase I/II/III large subunit: ilvB; acetolactate synthase I/III small subunit: ilvN.
7) (S)-2-Aceto-2-hydroxybutanoate <=> (R)-3-Hydroxy-3-methyl-2-oxopentanoate (R05069, EC 1.1.1.86). Catalysed by ketol-acid reductoisomerase: ilvC.
8) (R)-3-Hydroxy-3-methyl-2-oxopentanoate <=> (R)-2,3-Dihydroxy-3-methylpentanoate. (R)-2,3-Dihydroxy-3-methylpentanoate + NADP+ <=> (R)-3-Hydroxy-3-methyl-2-oxopentanoate + NADPH + H+ (R05068, EC 1.1.1.86). Catalysed by ketol-acid reductoisomerase: ilvC.
9) (R)-2,3-Dihydroxy-3-methylpentanoate => (S)-3-Methyl-2-oxopentanoic acid. (R)-2,3-Dihydroxy-3-methylpentanoate <=> (S)-3-Methyl-2-oxopentanoic acid + H2O (R05070, EC 4.2.1.9). Catalysed by dihydroxy-acid dehydratase: ilvD.
10) (S)-3-Methyl-2-oxopentanoic acid => L-Isoleucine. L-Isoleucine + 2-Oxoglutarate <=> (S)-3-Methyl-2-oxopentanoic acid + L-Glutamate (R02199, EC 2.6.1.42). Catalysed by branched-chain amino acid aminotransferase: GWK36_07010.

## Isoleucine biosynthesis, pyruvate => 2-oxobutanoate (module M00535, complete in this genome)
1) Pyruvate => (R)-2-Methylmalate. Acetyl-CoA + Pyruvate + H2O <=> (R)-2-Methylmalate + CoA (R07399, EC 2.3.3.21). Catalysed by (R)-citramalate synthase: GWK36_14150.
2) (R)-2-Methylmalate => 2-Methylmaleate. (R)-2-Methylmalate <=> 2-Methylmaleate + H2O (R03896, EC 4.2.1.35). Catalysed by 3-isopropylmalate/(R)-2-methylmalate dehydratase large subunit: leuC (GWK36_01120); 3-isopropylmalate/(R)-2-methylmalate dehydratase small subunit: leuD (GWK36_01125).
3) 2-Methylmaleate => D-erythro-3-Methylmalate. 2-Methylmaleate + H2O <=> D-erythro-3-Methylmalate (R03898, EC 4.2.1.35). Catalysed by 3-isopropylmalate/(R)-2-methylmalate dehydratase large subunit: leuC; 3-isopropylmalate/(R)-2-methylmalate dehydratase small subunit: leuD.
4) D-erythro-3-Methylmalate => 2-Oxobutanoate. 2-Oxobutanoate + CO2 + NADH + H+ <=> D-erythro-3-Methylmalate + NAD+ (R00994, EC 1.1.1.85). Catalysed by 3-isopropylmalate dehydrogenase: leuB (GWK36_01130).

## Leucine biosynthesis, 2-oxoisovalerate => 2-oxoisocaproate (module M00432, complete in this genome)
1) 3-Methyl-2-oxobutanoic acid + Acetyl-CoA => alpha-Isopropylmalate. alpha-Isopropylmalate + CoA <=> Acetyl-CoA + 3-Methyl-2-oxobutanoic acid + H2O (R01213, EC 2.3.3.13). Catalysed by 2-isopropylmalate synthase: GWK36_14180.
2) alpha-Isopropylmalate <=> (2R,3S)-3-Isopropylmalate. alpha-Isopropylmalate <=> 2-Isopropylmaleate + H2O (R03968, EC 4.2.1.33). Catalysed by 3-isopropylmalate/(R)-2-methylmalate dehydratase large subunit: leuC; 3-isopropylmalate/(R)-2-methylmalate dehydratase small subunit: leuD. Then: (2R,3S)-3-Isopropylmalate <=> 2-Isopropylmaleate + H2O (R04001, EC 4.2.1.33). Catalysed by 3-isopropylmalate/(R)-2-methylmalate dehydratase large subunit: leuC; 3-isopropylmalate/(R)-2-methylmalate dehydratase small subunit: leuD.
3) (2R,3S)-3-Isopropylmalate => 4-Methyl-2-oxopentanoate. (2R,3S)-3-Isopropylmalate + NAD+ <=> (2S)-2-Isopropyl-3-oxosuccinate + NADH + H+ (R04426, EC 1.1.1.85). Catalysed by 3-isopropylmalate dehydrogenase: leuB. Then: 4-Methyl-2-oxopentanoate + CO2 <=> (2S)-2-Isopropyl-3-oxosuccinate (R01652). Non-enzymatic.

## Further reactions
L-Threonine => 2-Oxobutanoate. L-Threonine <=> 2-Oxobutanoate + Ammonia (R00996, EC 4.3.1.19). Catalysed by threonine dehydratase: ilvA (GWK36_09915).
L-Leucine <=> 4-Methyl-2-oxopentanoate. L-Leucine + 2-Oxoglutarate <=> 4-Methyl-2-oxopentanoate + L-Glutamate (R01090, EC 2.6.1.42). Catalysed by branched-chain amino acid aminotransferase: GWK36_07010.

## Modules complete in this genome
Valine/isoleucine biosynthesis, pyruvate => valine / 2-oxobutanoate => isoleucine (M00019)
Isoleucine biosynthesis, pyruvate => 2-oxobutanoate (M00535)
Isoleucine biosynthesis, threonine => 2-oxobutanoate => isoleucine (M00570)
Leucine biosynthesis, 2-oxoisovalerate => 2-oxoisocaproate (M00432)
